Propanoate degradation in Streptomyces chattanoogensis

Class: Organic acid metabolism. Proteins placed by automatic annotation (unreviewed entries).

Member: aconitate hydratase (EC 4.2.1.3). Genes: acnA (ADL29_13860, A0A0N0XZN7)
  citrate = D-threo-isocitrate [RHEA:10336]
Member: 3-isopropylmalate dehydratase (EC 4.2.1.33). Genes: leuC (ADL29_03035, A0A0N0H4H8)
  (2R,3S)-3-isopropylmalate = (2S)-2-isopropylmalate [RHEA:32287]
